SEP4 targets
Arabidopsis thaliana, PlantRegMap

Transcription factor gene: AT2G03710

Targets with a motif in open or footprinted chromatin (123):
AT5G08750, AT2G19180, SERAT2;2, AT1G32360, AT1G19110, AT1G13970, AT3G57880, CYP714A1, RAP2.10, AT5G41020, TCP5, SFGH, AT1G18420, AAE7, PROT1, SHOT1, AT4G13010, PAP1, AT1G56190, AT5G57570, AT1G74300, AT5G12060, AT3G23190, MPK7, AT3G03440,
HCS1, PYL2, SOT7, MYB110, AT4G38480, CYP71B14, SVR7, AT5G27850, GT18, VHA-A2, DAD1, AT5G46560, AT5G23370, CAD1, TLP3, WRKY46, MIF3, AT3G25727, TIN1, DIN11, AT1G64600, AT1G72480, AT5G13100, AT1G71000, SAF1,
AT1G17860, AT3G10040, ARA1, AT3G62450, AT4G10940, AT5G10980, sks17, AT1G30820, AT4G15620, HAC5, AT5G23750, AT4G11350, LOX4, SDP1-LIKE, AT5G58900, AT4G34770, CYP71B20, AT4G30090, AT3G24200, CRK12, CYP707A3, AT4G27300, IQD24, AT2G46220, ZIP2,
AT5G51890, AT4G04940, TOM20-3, ARI5, CYP709B3, BBX32, AT1G31550, AT1G17850, FC1, TEM1, AT1G63750, AT2G22790, AT4G20770, RABA5a, AT2G38480, AT1G62970, AT1G67328, AT1G09060, AT1G72690, AT3G13180, SUC5, QS, KCR1, AT5G59960, MKK7,
AT3G13190, AT1G15415, AT2G17880, BRXL4, AT5G28630, ACR10, AT1G18270, AT1G01540, RLP13, AT1G56180, AT3G60150, AT4G08230, AT1G18280, AT3G43670, DGL1, AT1G01880, TET2, GPDHC1, RPL15, AT5G43755, AT5G11650, GASA1, AT1G28180
